L-cysteine biosynthesis in Psychrobacter piechaudii

Class: Amino-acid biosynthesis. Proteins placed by automatic annotation (unreviewed entries).

Sub-pathway: L-cysteine from L-serine
Step 1 of 2: serine O-acetyltransferase (EC 2.3.1.30). Genes: cysE (A1232T_01439, A0A1R4GUS0)
  L-serine + acetyl-CoA = O-acetyl-L-serine + CoA [RHEA:24560]
Step 2 of 2: cysteine synthase (EC 2.5.1.47). Genes: cysM (A1232T_00439, A0A1R4GGK5)
  O-acetyl-L-serine + hydrogen sulfide = L-cysteine + acetate [RHEA:14829]
